CDP-diacylglycerol degradation in Candidatus Burkholderia verschuerenii

Class: Phospholipid metabolism. Proteins placed by automatic annotation (unreviewed entries).

Sub-pathway: phosphatidate from CDP-diacylglycerol
Step 1 of 1: CDP-diacylglycerol diphosphatase (EC 3.6.1.26). Genes: BVER_05712 (A0A0L0M4Q9)
  a CDP-1,2-diacyl-sn-glycerol + H2O = a 1,2-diacyl-sn-glycero-3-phosphate + CMP + 2 H(+) [RHEA:15221]
